# Phenylpropanoid biosynthesis - Bradyrhizobium huanghuaihaiense CB3035
KEGG pathway bhua00940
Organism: Bradyrhizobium huanghuaihaiense CB3035
Derived from the reference map by orthology, which does not show that the pathway is active here.
Only part of this genome's gene assignments is listed here.
Class: Metabolism > Biosynthesis of other secondary metabolites

Phenylpropanoids are a group of plant secondary metabolites derived from phenylalanine and having a wide variety of functions both as structural and signaling molecules. Phenylalanine is first converted to cinnamic acid by deamination. It is followed by hydroxylation and frequent methylation to generate coumaric acid and other acids with a phenylpropane (C6-C3) unit. Reduction of the CoA-activated carboxyl groups of these acids results in the corresponding aldehydes and alcohols. The alcohols are called monolignols, the starting compounds for biosynthesis of lignin.

Reactions:
- Coniferyl alcohol <=> Guaiacyl lignin (R02596, EC 1.11.1.21). Catalysed by catalase-peroxidase: katG (N2603_00255).
- Sinapyl alcohol <=> Syringyl lignin (R03919, EC 1.11.1.21). Catalysed by catalase-peroxidase: katG.
- 5-Hydroxyconiferyl alcohol <=> 5-Hydroxy-guaiacyl lignin (R07443, EC 1.11.1.21). Catalysed by catalase-peroxidase: katG.
- 4-Coumaryl alcohol <=> p-Hydroxyphenyl lignin (R04007, EC 1.11.1.21). Catalysed by catalase-peroxidase: katG.
